# Glycosaminoglycan biosynthesis - heparan sulfate / heparin - Myotis myotis (greater mouse-eared bat)
KEGG pathway mmyo00534
Organism: Myotis myotis (greater mouse-eared bat) (Eukaryotes > Animals > Mammals > Chiroptera)
Genes are placed on KEGG's reference pathway by orthology. The organism may not use every step.
Class: Metabolism > Glycan biosynthesis and metabolism

Glycosaminoglycan biosynthesis, linkage tetrasaccharide (module M00057, complete in this genome)
(1) [Protein]-L-serine => (Xyl)1 (Ser)1. UDP-D-xylose + [Protein]-L-serine <=> UDP + G00154 (R05925, EC 2.4.2.26). Catalysed by protein xylosyltransferase: XYLT1 (118655757), XYLT2 (118671294).
(2) (Xyl)1 (Ser)1 => (Gal)1 (Xyl)1 (Ser)1. UDP-D-galactose + G00154 <=> UDP + G00155 (R05926, EC 2.4.1.133). Catalysed by xylosylprotein 4-beta-galactosyltransferase: B4GALT7 (118658036).
(3) (Gal)1 (Xyl)1 (Ser)1 => (Gal)2 (Xyl)1 (Ser)1. UDP-D-galactose + G00155 <=> UDP + G00156 (R05927, EC 2.4.1.134). Catalysed by galactosylxylosylprotein 3-beta-galactosyltransferase: B3GALT6 (118655568).
(4) (Gal)2 (Xyl)1 (Ser)1 => (Gal)2 (GlcA)1 (Xyl)1 (Ser)1. UDP-D-glucuronate + G00156 <=> UDP + G00157 (R05928, EC 2.4.1.135). Catalysed by galactosylgalactosylxylosylprotein 3-beta-glucuronosyltransferase 3: B3GAT3 (118648962).

Glycosaminoglycan biosynthesis, heparan sulfate backbone (module M00059, complete in this genome)
(1) (Gal)2 (GlcA)1 (Xyl)1 (Ser)1 => (Gal)2 (GlcA)1 (GlcNAc)1 (Xyl)1 (Ser)1. UDP-N-acetyl-D-glucosamine + G00157 <=> UDP + G00162 (R05930, EC 2.4.1.223). Catalysed by alpha-1,4-N-acetylglucosaminyltransferase EXTL2: EXTL2 (118673469); alpha-1,4-N-acetylglucosaminyltransferase EXTL3: EXTL3 (118657784).
(2) (Gal)2 (GlcA)1 (GlcNAc)1 (Xyl)1 (Ser)1 => (Gal)2 (GlcA)2 (GlcNAc)1 (Xyl)1 (Ser)1. UDP-D-glucuronate + G00162 <=> UDP + G00163 (R05935, EC 2.4.1.225). Catalysed by glucuronyl/N-acetylglucosaminyl transferase EXT1: EXT1 (118670761); glucuronyl/N-acetylglucosaminyl transferase EXT2: EXT2 (118665109).
(3) (Gal)2 (GlcA)2 (GlcNAc)1 (Xyl)1 (Ser)1 => (Gal)2 (GlcA)2 (GlcNAc)2 (Xyl)1 (Ser)1. UDP-N-acetyl-D-glucosamine + G00163 <=> UDP + G00164 (R05936, EC 2.4.1.224). Catalysed by alpha-1,4-N-acetylglucosaminyltransferase EXTL1: EXTL1 (118676894); alpha-1,4-N-acetylglucosaminyltransferase EXTL3: EXTL3.

Further reactions
G00164 + UDP-D-glucuronate <=> G00165 + UDP (R10138, EC 2.4.1.225). Catalysed by glucuronyl/N-acetylglucosaminyl transferase EXT1: EXT1; glucuronyl/N-acetylglucosaminyl transferase EXT2: EXT2.
G00165 + UDP-N-acetyl-D-glucosamine <=> G13062 + UDP (R10139, EC 2.4.1.224). Catalysed by glucuronyl/N-acetylglucosaminyl transferase EXT1: EXT1; glucuronyl/N-acetylglucosaminyl transferase EXT2: EXT2.

Other genes on the map
HS3ST1 (118666534): heparan sulfate glucosamine 3-O-sulfotransferase 1 [K01024; EC 2.8.2.23]
GLCE (118654570): D-glucuronyl C5-epimerase [K01793; EC 5.1.3.17]
HS2ST1 (118676100): heparan sulfate 2-O-sulfotransferase HS2ST1 [K02513; EC 2.8.2.-]
HS6ST1 (118661135): heparan sulfate 6-O-sulfotransferase HS6ST1 [K02514; EC 2.8.2.-]
NDST1 (118657793): bifunctional heparan sulfate N-deacetylase/N-sulfotransferase 1 [K02576; EC 3.5.1.-, 2.8.2.8]
NDST2 (118670157): bifunctional heparan sulfate N-deacetylase/N-sulfotransferase 2 isoform X1 [K02577; EC 3.5.1.-, 2.8.2.8]
NDST4 (118652972): bifunctional heparan sulfate N-deacetylase/N-sulfotransferase 4 [K02579; EC 3.5.1.-, 2.8.2.8]
HS3ST2 (118656376): heparan sulfate glucosamine 3-O-sulfotransferase 2 [K07808; EC 2.8.2.29]
118672202: heparan sulfate glucosamine 3-O-sulfotransferase 3B1 isoform X1 [K07809; EC 2.8.2.30]
HS3ST3A1 (118672323): heparan sulfate glucosamine 3-O-sulfotransferase 3A1 [K07809; EC 2.8.2.30]
HS6ST2 (118654123): heparan sulfate 6-O-sulfotransferase HS6ST2 [K08102; EC 2.8.2.-]
HS6ST3 (118651634): heparan sulfate 6-O-sulfotransferase HS6ST3 [K08103; EC 2.8.2.-]
HS3ST5 (118660005): heparan sulfate glucosamine 3-O-sulfotransferase 5 [K08104; EC 2.8.2.23]

Modules complete in this genome
Glycosaminoglycan biosynthesis, linkage tetrasaccharide (M00057)
Glycosaminoglycan biosynthesis, heparan sulfate backbone (M00059)
